A KEGG organism pathway
Organism: Mesorhizobium opportunistum (Prokaryotes > Bacteria > Alphaproteobacteria > Mesorhizobium)
Projected from a reference pathway through KEGG orthologs, so not all of it need apply to this organism.

Reactions
  (3S,6R)-6-Isopropenyl-3-methyl-2-oxo-oxepanone => (5R)-6-Hydroxy-5-isopropenyl-2-methylhexanoate. (3S,6R)-6-Isopropenyl-3-methyl-2-oxo-oxepanone + H2O <=> (5R)-6-Hydroxy-5-isopropenyl-2-methylhexanoate (R06391, EC 3.1.1.83). Catalysed by epsilon-lactone hydrolase: Mesop_2463, Mesop_3308.
  (4R,7R)-4-Isopropenyl-7-methyl-2-oxo-oxepanone => (3R)-6-Hydroxy-3-isopropenyl-heptanoate. (4R,7R)-4-Isopropenyl-7-methyl-2-oxo-oxepanone + H2O <=> (3R)-6-Hydroxy-3-isopropenyl-heptanoate (R06390, EC 3.1.1.83). Catalysed by epsilon-lactone hydrolase: Mesop_2463, Mesop_3308.
  Perillyl aldehyde => Perillic acid. Perillyl aldehyde + H2O + NAD+ <=> Perillic acid + NADH + H+ (R06366, EC 1.2.1.3). Catalysed by aldehyde dehydrogenase (NAD+): Mesop_0717, Mesop_3113, Mesop_2914, Mesop_6015, Mesop_6340.
  (3S,6S)-6-Isopropenyl-3-methyl-2-oxo-oxepanone => (5S)-6-Hydroxy-5-isopropenyl-2-methylhexanoate. (3S,6S)-6-Isopropenyl-3-methyl-2-oxo-oxepanone + H2O <=> (5S)-6-Hydroxy-5-isopropenyl-2-methylhexanoate (R06393, EC 3.1.1.83). Catalysed by epsilon-lactone hydrolase: Mesop_2463, Mesop_3308.
  (4S,7R)-4-Isopropenyl-7-methyl-2-oxo-oxepanone => (3S)-6-Hydroxy-3-isopropenyl-heptanoate. (4S,7R)-4-Isopropenyl-7-methyl-2-oxo-oxepanone + H2O <=> (3S)-6-Hydroxy-3-isopropenyl-heptanoate (R06392, EC 3.1.1.83). Catalysed by epsilon-lactone hydrolase: Mesop_2463, Mesop_3308.

The pathway described above: Limonene and pinene degradation - Mesorhizobium opportunistum
KEGG pathway mop00903
Class: Metabolism > Metabolism of terpenoids and polyketides
